# Cytoskeleton organisation > microtubular network > Kinesin microtubule-based motor protein activities > motor protein (Kinesin-10)

Organism: Acer truncatum
Source: MapMan bin assignment (PLAZA 5.0)

Genes assigned to this bin (4):
- Atru.chr1.424
- Atru.chr1.2729
- Atru.chr4.2006
- Atru.chr8.1974

Identifier: 20.1.3.9
Parent bin: Cytoskeleton organisation > microtubular network > Kinesin microtubule-based motor protein activities
